One subsystem of phaeogem Chrysoparadoxa australica, a genome-scale metabolic model of Chrysoparadoxa australica: 8 reactions and 3 genes.

1. 6-phytase
   phytate + H2O → D-myo-inositol (1,2,3,4,5)-pentakisphosphate + phosphate  (cytosol)
   Genes: (C_australica_Contig_1523_1_1) or (C_australica_Contig_416_12_1) or (C_australica_Contig_1089_2_1)

2. RXN-7301
   D-myo-inositol (1,2,3,4,5)-pentakisphosphate + H2O → D-myo-inositol (1,2,3,4) tetrakisphosphate + phosphate  (cytosol)
   Genes: (C_australica_Contig_416_12_1) or (C_australica_Contig_1523_1_1) or (C_australica_Contig_1089_2_1)

3. RXN-7302
   D-myo-inositol (1,2,3,4) tetrakisphosphate + H2O → D-myo-inositol (1,2,3) trisphosphate + phosphate  (cytosol)
   Genes: (C_australica_Contig_1523_1_1) or (C_australica_Contig_416_12_1) or (C_australica_Contig_1089_2_1)

4. RXN-7250
   D-myo-inositol (1,2,3) trisphosphate + H2O → D-myo-inositol (1,2) bisphosphate + phosphate  (cytosol)
   Genes: (C_australica_Contig_416_12_1) or (C_australica_Contig_1523_1_1) or (C_australica_Contig_1089_2_1)

5. RXN-7246
   D-myo-inositol (1,2) bisphosphate + H2O → 1D-myo-inositol 2-monophosphate + phosphate  (cytosol)
   Genes: (C_australica_Contig_1523_1_1) or (C_australica_Contig_416_12_1) or (C_australica_Contig_1089_2_1)

6. RXN-7303
   D-myo-inositol (1,2,3,4) tetrakisphosphate + H2O → D-myo-inositol (2,3,4) trisphosphate + phosphate  (cytosol)
   Genes: (C_australica_Contig_416_12_1) or (C_australica_Contig_1523_1_1) or (C_australica_Contig_1089_2_1)

7. RXN-7304
   D-myo-inositol (2,3,4) trisphosphate + H2O → D-myo-inositol (2,4) bisphosphate + phosphate  (cytosol)
   Genes: (C_australica_Contig_416_12_1) or (C_australica_Contig_1523_1_1) or (C_australica_Contig_1089_2_1)

8. RXN-7305
   D-myo-inositol (2,4) bisphosphate + H2O → 1D-myo-inositol 2-monophosphate + phosphate  (cytosol)
   Genes: (C_australica_Contig_1523_1_1) or (C_australica_Contig_416_12_1) or (C_australica_Contig_1089_2_1)

Genes: C_australica_Contig_1523_1_1, C_australica_Contig_416_12_1, C_australica_Contig_1089_2_1

Subsystem: phytate degradation II